Protoheme biosynthesis in Rhizobacter gummiphilus

Class: Porphyrin-containing compound metabolism. Proteins placed by automatic annotation (unreviewed entries).

Sub-pathway: protoheme from protoporphyrin-IX
Step 1 of 1: protoporphyrin ferrochelatase (EC 4.98.1.1); coproporphyrin ferrochelatase (EC 4.99.1.9). Genes: hemH (A4W93_13400, A0A1W6L987)
  heme b + 2 H(+) = protoporphyrin IX + Fe(2+) [RHEA:22584]
  Fe-coproporphyrin III + 2 H(+) = coproporphyrin III + Fe(2+) [RHEA:49572]

Not placed at a step:
Other members. Genes: A4W93_06360 (A0A1W6L5T7)
